# Virion - Ebolavirus, Lyssavirus and Morbillivirus - Haliotis rubra (blacklip abalone)
KEGG pathway hrj03265
Organism: Haliotis rubra (blacklip abalone) (Eukaryotes > Animals > other Protostomes > Mollusks)
The steps and any description are KEGG's general ones. This genome's genes are matched to them by orthology.
Class: Genetic Information Processing > Information processing in viruses

[Genes]
* 124288488: LOW QUALITY PROTEIN: NPC intracellular cholesterol transporter 1-like [K12385]
* 124254984: protein patched homolog 1-like isoform X1 [K12385]
* 124258939: C-type lectin domain family 4 member E-like [K10063]
* 124258944: perlucin-like protein [K10063]
* 124266120: hemicentin-1-like isoform X1 [K06491]
* 124255060: neural cell adhesion molecule 1-like [K06491]
* 124262617: neural cell adhesion molecule 2-like [K06491]
* 124262624: fibronectin type-III domain-containing protein 3A-like [K06491]
* 124265243: LOW QUALITY PROTEIN: tumor necrosis factor receptor superfamily member 16-like [K02583]
* 124273427: uncharacterized protein LOC124273427 isoform X1 [K04007]
* 124276557: C-type lectin lectoxin-Thr1-like [K06563]
* 124278039: perlucin-like protein [K06563]
* 124267124: C-type lectin BfL-2-like [K06563]
* 124267128: C-type lectin BfL-2-like [K06563]
* 124267631: perlucin-like protein [K06563]
* 124267824: uncharacterized protein LOC124267824 [K06563]
* 124256338: uncharacterized protein LOC124256338 [K06563]
* 124268577: type-2 ice-structuring protein-like [K06563]
* 124282182: C-type lectin domain family 17, member A-like [K06563]
* 124271366: uncharacterized protein LOC124271366 isoform X1 [K06563]
* 124275149: brevican core protein-like isoform X1 [K06563]
